(R,R)-butane-2,3-diol biosynthesis in Muricoccus roseus

Class: Polyol metabolism. Proteins placed by automatic annotation (unreviewed entries).

Sub-pathway: (R,R)-butane-2,3-diol from pyruvate
Step 2 of 3: acetolactate decarboxylase (EC 4.1.1.5). Genes: SAMN02745194_03685 (A0A1M6N2Z8)
  (2S)-2-acetolactate + H(+) = (R)-acetoin + CO2 [RHEA:21580]
